One subsystem of EMBL GEMs Microvirga flocculans ATCC BAA 817, a genome-scale metabolic model of Microvirga flocculans ATCC BAA 817: 7 reactions and 9 genes.
The model file names no subsystems; reactions are grouped by the subsystem or pathway that their identifiers have in BiGG, VMH, KEGG or MetaCyc, so a group may be only a fragment of its pathway.

1. Isocitrate lyase, EC 4.1.3.1
   Isocitrate → Glyoxylate + Succinate  (cytosol)
   Genes: WP_027315326.1

2. Malate synthase, EC 2.3.3.9
   Acetyl-CoA + Glyoxylate + H2O → CoA + H+ + L-Malate  (cytosol)
   Genes: WP_027315861.1

3. Malic enzyme (NADP), EC 1.1.1.40
   L-Malate + NADP+ → CO2 + NADPH + Pyruvate  (cytosol)
   Genes: WP_027315850.1 or WP_035460193.1

4. Inorganic diphosphatase, EC 3.6.1.1
   H2O + Diphosphate → H+ + 2 Phosphate  (cytosol)
   Genes: WP_027316696.1 or WP_027317578.1 or WP_084020921.1

5. Inorganic triphosphatase, EC 3.6.1.25
   H2O + Inorganic triphosphate → H+ + Phosphate + Diphosphate  (cytosol)
   Genes: WP_027317578.1 or WP_084020921.1

6. Phosphoenolpyruvate carboxylase, EC 4.1.1.31
   CO2 + H2O + Phosphoenolpyruvate → H+ + Oxaloacetate + Phosphate  (cytosol)
   Genes: WP_027316305.1

7. Phosphoenolpyruvate carboxykinase, EC 4.1.1.49
   ATP + Oxaloacetate → ADP + CO2 + Phosphoenolpyruvate  (cytosol)
   Genes: WP_027314551.1

Genes: WP_027315326.1, WP_027315861.1, WP_027315850.1, WP_035460193.1, WP_027316696.1, WP_027317578.1, WP_084020921.1, WP_027316305.1, WP_027314551.1

Subsystem: Anaplerotic Reactions